L-tryptophan biosynthesis in Kitasatospora kifunensis

Class: Amino-acid biosynthesis. Proteins placed by automatic annotation (unreviewed entries).

Sub-pathway: L-tryptophan from chorismate
Step 1 of 5: anthranilate synthase (EC 4.1.3.27). Genes: trpE (FHR34_001787, A0A7W7QZX3)
  chorismate + L-glutamine = anthranilate + pyruvate + L-glutamate + H(+) [RHEA:21732]
Step 2 of 5: anthranilate phosphoribosyltransferase (EC 2.4.2.18). Genes: trpD (FHR34_001891, A0A7W7R0F4)
  N-(5-phospho-beta-D-ribosyl)anthranilate + diphosphate = 5-phospho-alpha-D-ribose 1-diphosphate + anthranilate [RHEA:11768]
Step 3 of 5: phosphoribosylanthranilate isomerase (EC 5.3.1.24); 1-(5-phosphoribosyl)-5-[(5-phosphoribosylamino)methylideneamino]imidazole-4-carboxamide isomerase (EC 5.3.1.16). Genes: priA (FHR34_001792, A0A7W7VUM2)
  N-(5-phospho-beta-D-ribosyl)anthranilate = 1-(2-carboxyphenylamino)-1-deoxy-D-ribulose 5-phosphate [RHEA:21540]
  1-(5-phospho-beta-D-ribosyl)-5-[(5-phospho-beta-D-ribosylamino)methylideneamino]imidazole-4-carboxamide = 5-[(5-phospho-1-deoxy-D-ribulos-1-ylimino)methylamino]-1-(5-phospho-beta-D-ribosyl)imidazole-4-carboxamide [RHEA:15469]
Step 4 of 5: indole-3-glycerol-phosphate synthase (EC 4.1.1.48). Genes: trpC (FHR34_001782, A0A7W7R089)
  1-(2-carboxyphenylamino)-1-deoxy-D-ribulose 5-phosphate + H(+) = (1S,2R)-1-C-(indol-3-yl)glycerol 3-phosphate + CO2 + H2O [RHEA:23476]
Step 4 of 5: indole-3-glycerol-phosphate synthase (EC 4.1.1.48); phosphoribosylanthranilate isomerase (EC 5.3.1.24). Genes: trpF (FHR34_000188, A0A7W7VT87)
  1-(2-carboxyphenylamino)-1-deoxy-D-ribulose 5-phosphate + H(+) = (1S,2R)-1-C-(indol-3-yl)glycerol 3-phosphate + CO2 + H2O [RHEA:23476]
  N-(5-phospho-beta-D-ribosyl)anthranilate = 1-(2-carboxyphenylamino)-1-deoxy-D-ribulose 5-phosphate [RHEA:21540]
Step 5 of 5: tryptophan synthase (EC 4.2.1.20). Genes: trpA (FHR34_000193, A0A7W7QWU9), trpB (FHR34_001781, A0A7W7QZN1), trpA (FHR34_001780, A0A7W7QZN8)
  (1S,2R)-1-C-(indol-3-yl)glycerol 3-phosphate + L-serine = D-glyceraldehyde 3-phosphate + L-tryptophan + H2O [RHEA:10532]
